Glycolysis in Streptosporangium subroseum

Class: Carbohydrate degradation. Proteins placed by automatic annotation (unreviewed entries).

Sub-pathway: D-glyceraldehyde 3-phosphate and glycerone phosphate from D-glucose
Step 2 of 4: glucose-6-phosphate isomerase (EC 5.3.1.9). Genes: pgi (SAMN05216276_103283, A0A239LF29), pgi (SAMN05216276_10682, A0A239NTX7)
  alpha-D-glucose 6-phosphate = beta-D-fructose 6-phosphate [RHEA:11816]
Step 3 of 4: diphosphate--fructose-6-phosphate 1-phosphotransferase (EC 2.7.1.90). Genes: pfp (SAMN05216276_1004273, A0A239C297)
  beta-D-fructose 6-phosphate + diphosphate = beta-D-fructose 1,6-bisphosphate + phosphate + H(+) [RHEA:13613]
Step 4 of 4: fructose-bisphosphate aldolase (EC 4.1.2.13). Genes: SAMN05216276_10408 (A0A239MCS8)
  beta-D-fructose 1,6-bisphosphate = D-glyceraldehyde 3-phosphate + dihydroxyacetone phosphate [RHEA:14729]

Sub-pathway: D-glyceraldehyde 3-phosphate from glycerone phosphate
Step 1 of 1: triose-phosphate isomerase (EC 5.3.1.1). Genes: tpiA (SAMN05216276_107219, A0A239NWJ4)
  D-glyceraldehyde 3-phosphate = dihydroxyacetone phosphate [RHEA:18585]

Sub-pathway: pyruvate from D-glyceraldehyde 3-phosphate
Step 2 of 5: phosphoglycerate kinase (EC 2.7.2.3). Genes: pgk (SAMN05216276_107220, A0A239NXP3)
  (2R)-3-phosphoglycerate + ATP = (2R)-3-phospho-glyceroyl phosphate + ADP [RHEA:14801]
Step 3 of 5: phosphoglycerate mutase (2,3-diphosphoglycerate-dependent) (EC 5.4.2.11); phosphoglycerate mutase (2,3-diphosphoglycerate-independent) (EC 5.4.2.12). Genes: gpmA (SAMN05216276_105251, A0A239N7H6)
  (2R)-2-phosphoglycerate = (2R)-3-phosphoglycerate [RHEA:15901]
Step 4 of 5: phosphopyruvate hydratase (EC 4.2.1.11). Genes: eno (SAMN05216276_104113, A0A239MHY4)
  (2R)-2-phosphoglycerate = phosphoenolpyruvate + H2O [RHEA:10164]
Step 5 of 5: pyruvate kinase (EC 2.7.1.40). Genes: SAMN05216276_100486 (A0A239BRR8)
  pyruvate + ATP = phosphoenolpyruvate + ADP + H(+) [RHEA:18157]
